A KEGG organism pathway
Organism: Xanthomonas theicola (Prokaryotes > Bacteria > other Gammaproteobacteria > Xanthomonas)
Projected from a reference pathway through KEGG orthologs, so not all of it need apply to this organism.
Only part of this genome's gene assignments is listed here.

## Genes
- rpoA (G4Q83_14810): DNA-directed RNA polymerase subunit alpha [K03040; EC 2.7.7.6]
- rpoB (G4Q83_14965): DNA-directed RNA polymerase subunit beta [K03043; EC 2.7.7.6]
- rpoC (G4Q83_14960): DNA-directed RNA polymerase subunit beta' [K03046; EC 2.7.7.6]
- rpoZ (G4Q83_11115): DNA-directed RNA polymerase subunit omega [K03060; EC 2.7.7.6]

This pathway is RNA polymerase - Xanthomonas theicola.
KEGG pathway xth03020
Class: Genetic Information Processing > Transcription
